# Edwardsiella anguillarum Eco2413

Carbohydrate-active enzymes of this genome, by CAZy family (locus or protein name [GenBank protein]).
Taxonomy ID: 1821960
Lineage: cellular organisms; Bacteria; Pseudomonadati; Pseudomonadota; Gammaproteobacteria; Enterobacterales; Hafniaceae; Edwardsiella
Glycoside Hydrolases (GH) in 43 proteins; GlycosylTransferases (GT) in 49 proteins; Polysaccharide Lyases (PL) in 2 proteins; Carbohydrate Esterases (CE) in 3 proteins; Carbohydrate-Binding Modules (CBM) in 7 proteins

GH1
  MQ084_16975 [WHQ10006.1]
GH2
  MQ084_10560 [WHQ08831.1]
  MQ084_17225 (UidA) [WHQ10051.1]
GH3
  MQ084_13155 (BglX) [WHQ09329.1]
  MQ084_16465 [WHQ09915.1]
  MQ084_00100 [WHQ10528.1]
  MQ084_10215 (NagZ) [WHQ08766.1]
GH4
  MQ084_10485 [WHQ08816.1]
  MQ084_17175 [WHQ10042.1]
GH8
  MQ084_18915 (BcsZ) [WHQ10363.1]
GH13
  MQ084_09255 [WHQ12154.1]
GH18+GH18
  MQ084_09180 [WHQ12142.1]
GH19
  MQ084_03955 [WHQ11218.1]
GH20
  MQ084_14925 [WHQ12406.1]
GH23
  MQ084_02575 (SltY) [WHQ12302.1]
  MQ084_11130 [WHQ08943.1]
  MQ084_03685 (MltF) [WHQ11173.1]
  MQ084_15175 [WHQ09691.1]
  MQ084_04820 [WHQ11367.1]
  MQ084_01185 (MltC) [WHQ10714.1]
  MQ084_08720 [WHQ12060.1]
GH23+CBM50+CBM50
  MQ084_16245 (MltD) [WHQ09884.1]
GH33
  MQ084_06620 (fragment) [WHQ11691.1]
  MQ084_06625 (fragment) [WHQ11692.1]
GH73
  MQ084_06535 (FlgJ) [WHQ11675.1]
GH77
  MQ084_18555 (MalQ) [WHQ10294.1]
GH102
  MQ084_03420 (MltA) [WHQ11122.1]
GH103
  MQ084_14340 (MltB) [WHQ09546.1]
GH104
  MQ084_11230 [WHQ08963.1]
GH105
  MQ084_14475 [WHQ09570.1]
GH108
  MQ084_07125 [WHQ11775.1]
  MQ084_14085 [WHQ09505.1]
  MQ084_11515 [WHQ09016.1]
  MQ084_08990 [WHQ12108.1]
  MQ084_13795 [WHQ09453.1]
GH154
  MQ084_14460 [WHQ09567.1]
GH186
  MQ084_06145 [WHQ12336.1]
GHnc
  MQ084_20035 [WHQ12441.1]
  MQ084_17675 [WHQ10135.1]
  MQ084_11835 (MltG) [WHQ09077.1]
GT2
  MQ084_06150 (MdoH) [WHQ11606.1]
  MQ084_06320 [WHQ11639.1]
  MQ084_04535 [WHQ11312.1]
  MQ084_10540 [WHQ08827.1]
  MQ084_10575 [WHQ08834.1]
  MQ084_06330 [WHQ11641.1]
  MQ084_18925 (BcsA) [WHQ10365.1]
  MQ084_10625 [WHQ08844.1]
  MQ084_06960 (ArnC) [WHQ11747.1]
  MQ084_00215 [WHQ10551.1]
GT4
  MQ084_00230 [WHQ10554.1]
  MQ084_00250 [WHQ10558.1]
  MQ084_06335 [WHQ11642.1]
  MQ084_00225 [WHQ10553.1]
  MQ084_06340 [WHQ11643.1]
  MQ084_10630 [WHQ08845.1]
  MQ084_00245 [WHQ10557.2]
  MQ084_00255 [WHQ10559.1]
  MQ084_06345 [WHQ11644.1]
  MQ084_07695 [WHQ11878.1]
  MQ084_10635 [WHQ08846.1]
GT5
  MQ084_18580 (GlgA) [WHQ10299.1]
GT9
  MQ084_00265 (RfaC) [WHQ10561.1]
  MQ084_00270 (RfaF) [WHQ10562.1]
  MQ084_00235 (RfaQ) [WHQ10555.1]
GT19
  MQ084_03575 (LpxB) [WHQ11153.1]
GT25
  MQ084_12670 [WHQ09238.1]
  MQ084_12665 [WHQ09237.1]
GT26
  MQ084_00425 (RffM) [WHQ10592.1]
GT28
  MQ084_03050 (MurG) [WHQ11054.1]
GT30
  MQ084_00220 (WaaA) [WHQ10552.1]
GT35
  MQ084_18585 (GlgP) [WHQ12429.1]
  MQ084_15295 (GlgP) [WHQ09715.1]
  MQ084_18550 (MalP) [WHQ10293.1]
GT51
  MQ084_02520 (MtgA) [WHQ10961.1]
  MQ084_03320 (MrcB) [WHQ11106.1]
  MQ084_18375 (MrcA) [WHQ10259.1]
GT52
  MQ084_06370 [WHQ11649.1]
GT56
  MQ084_00415 [WHQ10590.1]
GT73
  MQ084_13145 [WHQ09327.1]
GT82
  MQ084_06400 [WHQ11654.1]
GT83
  MQ084_06975 (ArnT) [WHQ11750.1]
GT119
  MQ084_15125 (MrdB) [WHQ09681.1]
  MQ084_03045 (FtsW) [WHQ12307.1]
GT120
  MQ084_00420 (WzyE) [WHQ10591.1]
GT121
  MQ084_00260 [WHQ10560.1]
  MQ084_12590 [WHQ09223.1]
GT134
  MQ084_06325 [WHQ11640.1]
GTnc
  MQ084_06245 [WHQ11624.1]
PL8
  MQ084_16720 [WHQ09962.1]
  MQ084_16725 [WHQ09963.1]
CE9
  MQ084_14955 (NagA) [WHQ09654.1]
  MQ084_14480 (NagA) [WHQ09571.1]
CE11
  MQ084_03080 (LpxC) [WHQ11060.1]
CBM34+GH13
  MQ084_05160 (MalZ) [WHQ11429.1]
CBM48+GH13
  MQ084_18565 (GlgB) [WHQ10296.1]
  MQ084_18570 (GlgX) [WHQ10297.1]
CBM50
  MQ084_16520 (NlpD) [WHQ12414.1]
  MQ084_08065 (MepM) [WHQ11944.1]
CBM50+CBM50
  MQ084_01610 (AmiB) [WHQ12295.1]